Organism: Cucumis sativus
Source: MapMan bin assignment (MapMan store resource 536)

Genes assigned to this bin (1):
- csav3_6g035750

MapMan bin: RNA biosynthesis > DNA-dependent RNA polymerase complexes > RNA polymerase I complex > subunit NRPA2
Identifier: 15.1.1.2
Parent bin: RNA biosynthesis > DNA-dependent RNA polymerase complexes > RNA polymerase I complex
